Regulon: LOC_Os02g46780 targets
Species: Oryza sativa Japonica Group
Database: PlantRegMap

Genes with the motif in their promoter (1253):
ASA2 AT9 ChrSy.fgenesh.gene.11 ChrSy.fgenesh.gene.6 ChrSy.fgenesh.gene.69 ChrSy.fgenesh.gene.79 ChrSy.fgenesh.gene.86 ChrUn.fgenesh.gene.83 CPK24 HCT1 LOC_Os01g01120 LOC_Os01g01290 LOC_Os01g01295 LOC_Os01g01660 LOC_Os01g02139 LOC_Os01g02600 LOC_Os01g03630 LOC_Os01g04580 LOC_Os01g05430 LOC_Os01g05660 LOC_Os01g06760 LOC_Os01g07620 LOC_Os01g07880 LOC_Os01g07910 LOC_Os01g08340
LOC_Os01g08570 LOC_Os01g08620 LOC_Os01g08640 LOC_Os01g09750 LOC_Os01g10870 LOC_Os01g12550 LOC_Os01g12800 LOC_Os01g12830 LOC_Os01g13200 LOC_Os01g16280 LOC_Os01g16310 LOC_Os01g16414 LOC_Os01g18210 LOC_Os01g19320 LOC_Os01g19740 LOC_Os01g19940 LOC_Os01g20880 LOC_Os01g21130 LOC_Os01g21210 LOC_Os01g21380 LOC_Os01g21690 LOC_Os01g22010 LOC_Os01g22490 LOC_Os01g22500 LOC_Os01g22520
LOC_Os01g22640 LOC_Os01g24440 LOC_Os01g24820 LOC_Os01g25540 LOC_Os01g26070 LOC_Os01g26980 LOC_Os01g27270 LOC_Os01g27360 LOC_Os01g27570 LOC_Os01g27750 LOC_Os01g27960 LOC_Os01g28610 LOC_Os01g28680 LOC_Os01g28700 LOC_Os01g28840 LOC_Os01g28894 LOC_Os01g31400 LOC_Os01g32830 LOC_Os01g32864 LOC_Os01g32920 LOC_Os01g33500 LOC_Os01g35880 LOC_Os01g36510 LOC_Os01g36950 LOC_Os01g37080
LOC_Os01g38140 LOC_Os01g38180 LOC_Os01g38390 LOC_Os01g38880 LOC_Os01g39060 LOC_Os01g39850 LOC_Os01g40080 LOC_Os01g40200 LOC_Os01g40450 LOC_Os01g41030 LOC_Os01g41260 LOC_Os01g42160 LOC_Os01g42510 LOC_Os01g43580 LOC_Os01g44069 LOC_Os01g44310 LOC_Os01g44330 LOC_Os01g45000 LOC_Os01g45790 LOC_Os01g45910 LOC_Os01g46060 LOC_Os01g46580 LOC_Os01g47490 LOC_Os01g47820 LOC_Os01g48220
LOC_Os01g48446 LOC_Os01g49500 LOC_Os01g49510 LOC_Os01g49770 LOC_Os01g50750 LOC_Os01g51640 LOC_Os01g52410 LOC_Os01g52500 LOC_Os01g54260 LOC_Os01g55380 LOC_Os01g55830 LOC_Os01g55840 LOC_Os01g56630 LOC_Os01g57120 LOC_Os01g57990 LOC_Os01g58490 LOC_Os01g58760 LOC_Os01g58870 LOC_Os01g58880 LOC_Os01g58910 LOC_Os01g59740 LOC_Os01g60600 LOC_Os01g60650 LOC_Os01g60780 LOC_Os01g61370
LOC_Os01g61380 LOC_Os01g61510 LOC_Os01g61810 LOC_Os01g62380 LOC_Os01g62760 LOC_Os01g63230 LOC_Os01g63730 LOC_Os01g64949 LOC_Os01g64960 LOC_Os01g65070 LOC_Os01g65410 LOC_Os01g66230 LOC_Os01g66240 LOC_Os01g66280 LOC_Os01g66610 LOC_Os01g66620 LOC_Os01g66990 LOC_Os01g67600 LOC_Os01g68830 LOC_Os01g70060 LOC_Os01g70080 LOC_Os01g70170 LOC_Os01g70200 LOC_Os01g72500 LOC_Os01g72690
LOC_Os01g73290 LOC_Os01g73790 LOC_Os01g73990 LOC_Os01g74200 LOC_Os02g01490 LOC_Os02g01940 LOC_Os02g01950 LOC_Os02g03060 LOC_Os02g04120 LOC_Os02g05420 LOC_Os02g05590 LOC_Os02g05930 LOC_Os02g07010 LOC_Os02g07400 LOC_Os02g07730 LOC_Os02g08100 LOC_Os02g08350 LOC_Os02g09480 LOC_Os02g09490 LOC_Os02g09940 LOC_Os02g10740 LOC_Os02g10900 LOC_Os02g11820 LOC_Os02g12080 LOC_Os02g12310
LOC_Os02g12720 LOC_Os02g12870 LOC_Os02g13780 LOC_Os02g13900 LOC_Os02g14855 LOC_Os02g14860 LOC_Os02g15540 LOC_Os02g16270 LOC_Os02g17240 LOC_Os02g17304 LOC_Os02g17640 LOC_Os02g18050 LOC_Os02g18740 LOC_Os02g19970 LOC_Os02g19990 LOC_Os02g20170 LOC_Os02g20640 LOC_Os02g20860 LOC_Os02g21185 LOC_Os02g21430 LOC_Os02g21750 LOC_Os02g21820 LOC_Os02g23930 LOC_Os02g24860 LOC_Os02g25050
LOC_Os02g25590 LOC_Os02g25860 LOC_Os02g25960 LOC_Os02g25970 LOC_Os02g26370 LOC_Os02g26570 LOC_Os02g26670 LOC_Os02g26810 LOC_Os02g27480 LOC_Os02g27640 LOC_Os02g27720 LOC_Os02g28074 LOC_Os02g28550 LOC_Os02g29070 LOC_Os02g29500 LOC_Os02g29540 LOC_Os02g30540 LOC_Os02g31030 LOC_Os02g31070 LOC_Os02g31840 LOC_Os02g32570 LOC_Os02g32650 LOC_Os02g33070 LOC_Os02g33080 LOC_Os02g33220
LOC_Os02g33230 LOC_Os02g33580 LOC_Os02g34410 LOC_Os02g34560 LOC_Os02g34670 LOC_Os02g34740 LOC_Os02g35020 LOC_Os02g35090 LOC_Os02g35180 LOC_Os02g35210 LOC_Os02g35860 LOC_Os02g35980 LOC_Os02g36330 LOC_Os02g36340 LOC_Os02g36580 LOC_Os02g37460 LOC_Os02g38080 LOC_Os02g38300 LOC_Os02g38440 LOC_Os02g38650 LOC_Os02g39580 LOC_Os02g40880 LOC_Os02g41590 LOC_Os02g41650 LOC_Os02g41670
LOC_Os02g41680 LOC_Os02g42160 LOC_Os02g42590 LOC_Os02g42670 LOC_Os02g43340 LOC_Os02g43640 LOC_Os02g43850 LOC_Os02g44235 LOC_Os02g44940 LOC_Os02g46910 LOC_Os02g47430 LOC_Os02g48210 LOC_Os02g48260 LOC_Os02g48270 LOC_Os02g48300 LOC_Os02g48720 LOC_Os02g48800 LOC_Os02g49060 LOC_Os02g49410 LOC_Os02g49470 LOC_Os02g49550 LOC_Os02g49710 LOC_Os02g50130 LOC_Os02g50490 LOC_Os02g50750
LOC_Os02g52270 LOC_Os02g52390 LOC_Os02g52440 LOC_Os02g53250 LOC_Os02g53384 LOC_Os02g54330 LOC_Os02g54624 LOC_Os02g55360 LOC_Os02g55540 LOC_Os02g55980 LOC_Os02g57170 LOC_Os02g57180 LOC_Os02g57610 LOC_Os02g57860 LOC_Os02g58500 LOC_Os02g58510 LOC_Os03g01600 LOC_Os03g01660 LOC_Os03g02514 LOC_Os03g03600 LOC_Os03g03640 LOC_Os03g03770 LOC_Os03g04420 LOC_Os03g04470 LOC_Os03g04545
LOC_Os03g05440 LOC_Os03g05950 LOC_Os03g06200 LOC_Os03g06840 LOC_Os03g06850 LOC_Os03g07090 LOC_Os03g07100 LOC_Os03g07910 LOC_Os03g07994 LOC_Os03g08000 LOC_Os03g10030 LOC_Os03g10370 LOC_Os03g10570 LOC_Os03g10830 LOC_Os03g11890 LOC_Os03g12220 LOC_Os03g12640 LOC_Os03g13120 LOC_Os03g13560 LOC_Os03g14050 LOC_Os03g14250 LOC_Os03g14600 LOC_Os03g14990 LOC_Os03g15070 LOC_Os03g15920
LOC_Os03g15930 LOC_Os03g16920 LOC_Os03g17610 LOC_Os03g18130 LOC_Os03g18380 LOC_Os03g18480 LOC_Os03g18850 LOC_Os03g19900 LOC_Os03g19920 LOC_Os03g20530 LOC_Os03g20680 LOC_Os03g20780 LOC_Os03g20790 LOC_Os03g21220 LOC_Os03g21900 LOC_Os03g21940 LOC_Os03g22330 LOC_Os03g22720 LOC_Os03g22730 LOC_Os03g24110 LOC_Os03g24184 LOC_Os03g24550 LOC_Os03g25920 LOC_Os03g27230 LOC_Os03g27330
LOC_Os03g27450 LOC_Os03g27830 LOC_Os03g28330 LOC_Os03g30350 LOC_Os03g30700 LOC_Os03g31930 LOC_Os03g31934 LOC_Os03g31950 LOC_Os03g32170 LOC_Os03g32670 LOC_Os03g34120 LOC_Os03g35849 LOC_Os03g36350 LOC_Os03g37060 LOC_Os03g37290 LOC_Os03g38170 LOC_Os03g38370 LOC_Os03g38550 LOC_Os03g38800 LOC_Os03g38804 LOC_Os03g39284 LOC_Os03g39610 LOC_Os03g40020 LOC_Os03g40030 LOC_Os03g42310
LOC_Os03g42650 LOC_Os03g42730 LOC_Os03g43684 LOC_Os03g44560 LOC_Os03g44840 LOC_Os03g45420 LOC_Os03g45430 LOC_Os03g45580 LOC_Os03g46250 LOC_Os03g47620 LOC_Os03g47640 LOC_Os03g48180 LOC_Os03g49190 LOC_Os03g49350 LOC_Os03g49400 LOC_Os03g50300 LOC_Os03g50780 LOC_Os03g51060 LOC_Os03g51150 LOC_Os03g51440 LOC_Os03g52390 LOC_Os03g52560 LOC_Os03g52830 LOC_Os03g52840 LOC_Os03g53360
LOC_Os03g53620 LOC_Os03g55720 LOC_Os03g56080 LOC_Os03g56260 LOC_Os03g57030 LOC_Os03g57120 LOC_Os03g57460 LOC_Os03g58100 LOC_Os03g58140 LOC_Os03g58430 LOC_Os03g58840 LOC_Os03g58980 LOC_Os03g59010 LOC_Os03g59380 LOC_Os03g59480 LOC_Os03g60090 LOC_Os03g60710 LOC_Os03g60992 LOC_Os03g61070 LOC_Os03g61550 LOC_Os03g62100 LOC_Os03g62110 LOC_Os03g63060 LOC_Os03g63860 LOC_Os03g64014
LOC_Os03g64350 LOC_Os03g64360 LOC_Os04g01310 LOC_Os04g01600 LOC_Os04g02110 LOC_Os04g02280 LOC_Os04g02300 LOC_Os04g02490 LOC_Os04g04710 LOC_Os04g06080 LOC_Os04g07740 LOC_Os04g08010 LOC_Os04g08768 LOC_Os04g11290 LOC_Os04g12300 LOC_Os04g12499 LOC_Os04g12660 LOC_Os04g12700 LOC_Os04g13970 LOC_Os04g14620 LOC_Os04g14860 LOC_Os04g15000 LOC_Os04g16450 LOC_Os04g16500 LOC_Os04g17290
LOC_Os04g17770 LOC_Os04g18660 LOC_Os04g19350 LOC_Os04g21340 LOC_Os04g22770 LOC_Os04g25910 LOC_Os04g26910 LOC_Os04g28210 LOC_Os04g29020 LOC_Os04g29840 LOC_Os04g29990 LOC_Os04g30010 LOC_Os04g30020 LOC_Os04g31090 LOC_Os04g31270 LOC_Os04g32270 LOC_Os04g32610 LOC_Os04g33070 LOC_Os04g33120 LOC_Os04g33390 LOC_Os04g35010 LOC_Os04g35080 LOC_Os04g35230 LOC_Os04g36590 LOC_Os04g36700
LOC_Os04g36800 LOC_Os04g36850 LOC_Os04g37619 LOC_Os04g38042 LOC_Os04g38330 LOC_Os04g39190 LOC_Os04g39680 LOC_Os04g40000 LOC_Os04g40350 LOC_Os04g41070 LOC_Os04g42720 LOC_Os04g42830 LOC_Os04g43164 LOC_Os04g44010 LOC_Os04g44390 LOC_Os04g44910 LOC_Os04g44940 LOC_Os04g45470 LOC_Os04g45650 LOC_Os04g45720 LOC_Os04g45960 LOC_Os04g46290 LOC_Os04g46840 LOC_Os04g47490 LOC_Os04g47950
LOC_Os04g48210 LOC_Os04g48290 LOC_Os04g48375 LOC_Os04g50770 LOC_Os04g50950 LOC_Os04g51930 LOC_Os04g52270 LOC_Os04g53020 LOC_Os04g55190 LOC_Os04g55670 LOC_Os04g55890 LOC_Os04g56170 LOC_Os04g56370 LOC_Os04g56680 LOC_Os04g56710 LOC_Os04g57590 LOC_Os04g57600 LOC_Os04g58570 LOC_Os04g58580 LOC_Os04g59260 LOC_Os05g00988 LOC_Os05g01060 LOC_Os05g01110 LOC_Os05g02990 LOC_Os05g03200
LOC_Os05g03560 LOC_Os05g04950 LOC_Os05g05140 LOC_Os05g05270 LOC_Os05g05346 LOC_Os05g05840 LOC_Os05g05850 LOC_Os05g06430 LOC_Os05g06690 LOC_Os05g06840 LOC_Os05g07240 LOC_Os05g07764 LOC_Os05g09360 LOC_Os05g10330 LOC_Os05g10370 LOC_Os05g11520 LOC_Os05g11530 LOC_Os05g11560 LOC_Os05g11760 LOC_Os05g12090 LOC_Os05g12490 LOC_Os05g13820 LOC_Os05g13870 LOC_Os05g15220 LOC_Os05g15430
LOC_Os05g16180 LOC_Os05g16260 LOC_Os05g16940 LOC_Os05g17180 LOC_Os05g17360 LOC_Os05g17420 LOC_Os05g18120 LOC_Os05g18340 LOC_Os05g19540 LOC_Os05g22830 LOC_Os05g22880 LOC_Os05g23580 LOC_Os05g24020 LOC_Os05g24510 LOC_Os05g25100 LOC_Os05g25350 LOC_Os05g25650 LOC_Os05g26280 LOC_Os05g26580 LOC_Os05g27260 LOC_Os05g27270 LOC_Os05g28320 LOC_Os05g30570 LOC_Os05g30695 LOC_Os05g31785
LOC_Os05g32500 LOC_Os05g33230 LOC_Os05g34310 LOC_Os05g34500 LOC_Os05g34700 LOC_Os05g34720 LOC_Os05g35290 LOC_Os05g35350 LOC_Os05g35470 LOC_Os05g36050 LOC_Os05g38260 LOC_Os05g38350 LOC_Os05g38390 LOC_Os05g39260 LOC_Os05g39440 LOC_Os05g39650 LOC_Os05g40040 LOC_Os05g40240 LOC_Os05g40550 LOC_Os05g41440 LOC_Os05g41660 LOC_Os05g42240 LOC_Os05g43390 LOC_Os05g43520 LOC_Os05g43950
LOC_Os05g44150 LOC_Os05g44600 LOC_Os05g46020 LOC_Os05g46030 LOC_Os05g46110 LOC_Os05g47640 LOC_Os05g47770 LOC_Os05g48600 LOC_Os05g48810 LOC_Os05g48900 LOC_Os05g48990 LOC_Os05g49080 LOC_Os05g49350 LOC_Os05g49930 LOC_Os05g50100 LOC_Os05g50750 LOC_Os05g51190 LOC_Os05g51310 LOC_Os05g51590 LOC_Os06g01520 LOC_Os06g02180 LOC_Os06g02910 LOC_Os06g03390 LOC_Os06g04280 LOC_Os06g04590
LOC_Os06g05080 LOC_Os06g05284 LOC_Os06g05400 LOC_Os06g05800 LOC_Os06g06230 LOC_Os06g06980 LOC_Os06g08250 LOC_Os06g08510 LOC_Os06g08610 LOC_Os06g08640 LOC_Os06g09510 LOC_Os06g10740 LOC_Os06g10850 LOC_Os06g11135 LOC_Os06g11140 LOC_Os06g11310 LOC_Os06g11490 LOC_Os06g12760 LOC_Os06g12820 LOC_Os06g13340 LOC_Os06g13780 LOC_Os06g14040 LOC_Os06g14070 LOC_Os06g14400 LOC_Os06g14820
LOC_Os06g15390 LOC_Os06g15750 LOC_Os06g15995 LOC_Os06g16350 LOC_Os06g18160 LOC_Os06g19340 LOC_Os06g19770 LOC_Os06g19830 LOC_Os06g19854 LOC_Os06g20460 LOC_Os06g20830 LOC_Os06g21830 LOC_Os06g22150 LOC_Os06g23220 LOC_Os06g23340 LOC_Os06g23430 LOC_Os06g24570 LOC_Os06g25510 LOC_Os06g28270 LOC_Os06g28890 LOC_Os06g29679 LOC_Os06g30080 LOC_Os06g31710 LOC_Os06g34400 LOC_Os06g35650
LOC_Os06g35830 LOC_Os06g36000 LOC_Os06g36600 LOC_Os06g37410 LOC_Os06g37840 LOC_Os06g38520 LOC_Os06g38760 LOC_Os06g38770 LOC_Os06g38780 LOC_Os06g38880 LOC_Os06g38940 LOC_Os06g38980 LOC_Os06g40940 LOC_Os06g41280 LOC_Os06g41510 LOC_Os06g41910 LOC_Os06g42000 LOC_Os06g42150 LOC_Os06g42930 LOC_Os06g43700 LOC_Os06g43770 LOC_Os06g44330 LOC_Os06g44620 LOC_Os06g45090 LOC_Os06g45160
LOC_Os06g45200 LOC_Os06g46060 LOC_Os06g46065 LOC_Os06g46090 LOC_Os06g46990 LOC_Os06g47620 LOC_Os06g47760 LOC_Os06g47770 LOC_Os06g49090 LOC_Os06g49510 LOC_Os06g49550 LOC_Os06g49660 LOC_Os06g49890 LOC_Os06g50040 LOC_Os06g50140 LOC_Os06g50146 LOC_Os07g01300 LOC_Os07g01360 LOC_Os07g01440 LOC_Os07g01470 LOC_Os07g01930 LOC_Os07g01960 LOC_Os07g01970 LOC_Os07g04120 LOC_Os07g04490
LOC_Os07g05310 LOC_Os07g05740 LOC_Os07g05890 LOC_Os07g06620 LOC_Os07g06740 LOC_Os07g08030 LOC_Os07g08510 LOC_Os07g08760 LOC_Os07g09320 LOC_Os07g09330 LOC_Os07g09700 LOC_Os07g10430 LOC_Os07g10860 LOC_Os07g10890 LOC_Os07g11000 LOC_Os07g11460 LOC_Os07g11640 LOC_Os07g12600 LOC_Os07g13140 LOC_Os07g13450 LOC_Os07g13590 LOC_Os07g13790 LOC_Os07g14850 LOC_Os07g14900 LOC_Os07g15100
LOC_Os07g15850 LOC_Os07g16410 LOC_Os07g16700 LOC_Os07g17250 LOC_Os07g18010 LOC_Os07g18310 LOC_Os07g18560 LOC_Os07g18670 LOC_Os07g18820 LOC_Os07g18960 LOC_Os07g19050 LOC_Os07g19140 LOC_Os07g19510 LOC_Os07g20530 LOC_Os07g20560 LOC_Os07g22850 LOC_Os07g23060 LOC_Os07g23520 LOC_Os07g24420 LOC_Os07g25770 LOC_Os07g26110 LOC_Os07g26700 LOC_Os07g26760 LOC_Os07g27560 LOC_Os07g28020
LOC_Os07g28150 LOC_Os07g28210 LOC_Os07g28400 LOC_Os07g28430 LOC_Os07g28670 LOC_Os07g28880 LOC_Os07g29970 LOC_Os07g31270 LOC_Os07g31500 LOC_Os07g31650 LOC_Os07g32600 LOC_Os07g33020 LOC_Os07g33270 LOC_Os07g34280 LOC_Os07g34710 LOC_Os07g36230 LOC_Os07g36490 LOC_Os07g36660 LOC_Os07g36690 LOC_Os07g37240 LOC_Os07g37330 LOC_Os07g37990 LOC_Os07g39070 LOC_Os07g39510 LOC_Os07g40180
LOC_Os07g40470 LOC_Os07g40700 LOC_Os07g40850 LOC_Os07g40860 LOC_Os07g40870 LOC_Os07g41810 LOC_Os07g42410 LOC_Os07g42440 LOC_Os07g42580 LOC_Os07g42960 LOC_Os07g43160 LOC_Os07g43530 LOC_Os07g44120 LOC_Os07g44440 LOC_Os07g45060 LOC_Os07g45120 LOC_Os07g45530 LOC_Os07g46240 LOC_Os07g46690 LOC_Os07g46710 LOC_Os07g47210 LOC_Os07g47240 LOC_Os07g47480 LOC_Os07g49240 LOC_Os08g01290
LOC_Os08g01420 LOC_Os08g01650 LOC_Os08g01700 LOC_Os08g02050 LOC_Os08g02180 LOC_Os08g02240 LOC_Os08g02800 LOC_Os08g02840 LOC_Os08g03900 LOC_Os08g04360 LOC_Os08g04400 LOC_Os08g04560 LOC_Os08g06100 LOC_Os08g06130 LOC_Os08g08220 LOC_Os08g08510 LOC_Os08g09200 LOC_Os08g09540 LOC_Os08g09640 LOC_Os08g10130 LOC_Os08g10260 LOC_Os08g10550 LOC_Os08g11430 LOC_Os08g11570 LOC_Os08g11850
LOC_Os08g12000 LOC_Os08g12830 LOC_Os08g13130 LOC_Os08g13360 LOC_Os08g14090 LOC_Os08g14380 LOC_Os08g14440 LOC_Os08g14570 LOC_Os08g14640 LOC_Os08g15040 LOC_Os08g15050 LOC_Os08g15500 LOC_Os08g15840 LOC_Os08g16010 LOC_Os08g16390 LOC_Os08g17150 LOC_Os08g17950 LOC_Os08g19710 LOC_Os08g20486 LOC_Os08g21050 LOC_Os08g21849 LOC_Os08g22320 LOC_Os08g23120 LOC_Os08g23150 LOC_Os08g23400
LOC_Os08g24150 LOC_Os08g24460 LOC_Os08g24470 LOC_Os08g24790 LOC_Os08g25270 LOC_Os08g25624 LOC_Os08g25900 LOC_Os08g27160 LOC_Os08g28550 LOC_Os08g28784 LOC_Os08g29530 LOC_Os08g29990 LOC_Os08g30620 LOC_Os08g30870 LOC_Os08g32390 LOC_Os08g32520 LOC_Os08g33330 LOC_Os08g33370 LOC_Os08g33380 LOC_Os08g33740 LOC_Os08g33820 LOC_Os08g34000 LOC_Os08g34180 LOC_Os08g34680 LOC_Os08g34720
LOC_Os08g34790 LOC_Os08g34840 LOC_Os08g37090 LOC_Os08g37120 LOC_Os08g37630 LOC_Os08g37740 LOC_Os08g38060 LOC_Os08g38160 LOC_Os08g38310 LOC_Os08g38820 LOC_Os08g38830 LOC_Os08g38960 LOC_Os08g39060 LOC_Os08g39380 LOC_Os08g40370 LOC_Os08g40940 LOC_Os08g41100 LOC_Os08g41210 LOC_Os08g41300 LOC_Os08g41680 LOC_Os08g41710 LOC_Os08g42530 LOC_Os08g42800 LOC_Os08g43270 LOC_Os08g43400
LOC_Os08g43470 LOC_Os08g43940 LOC_Os08g44890 LOC_Os09g01610 LOC_Os09g02580 LOC_Os09g03090 LOC_Os09g03350 LOC_Os09g03550 LOC_Os09g03630 LOC_Os09g04780 LOC_Os09g07360 LOC_Os09g07880 LOC_Os09g08130 LOC_Os09g09750 LOC_Os09g09920 LOC_Os09g10010 LOC_Os09g11620 LOC_Os09g12000 LOC_Os09g12370 LOC_Os09g13160 LOC_Os09g13170 LOC_Os09g15150 LOC_Os09g15350 LOC_Os09g15810 LOC_Os09g16150
LOC_Os09g16750 LOC_Os09g16920 LOC_Os09g17190 LOC_Os09g17530 LOC_Os09g17540 LOC_Os09g18240 LOC_Os09g18580 LOC_Os09g20024 LOC_Os09g20090 LOC_Os09g20130 LOC_Os09g20640 LOC_Os09g21210 LOC_Os09g22090 LOC_Os09g22100 LOC_Os09g22340 LOC_Os09g23520 LOC_Os09g24710 LOC_Os09g24720 LOC_Os09g24800 LOC_Os09g25170 LOC_Os09g26430 LOC_Os09g26600 LOC_Os09g26830 LOC_Os09g26910 LOC_Os09g27130
LOC_Os09g27530 LOC_Os09g28280 LOC_Os09g28320 LOC_Os09g29070 LOC_Os09g29190 LOC_Os09g29370 LOC_Os09g29800 LOC_Os09g29820 LOC_Os09g31940 LOC_Os09g32090 LOC_Os09g32740 LOC_Os09g33450 LOC_Os09g33470 LOC_Os09g33720 LOC_Os09g36330 LOC_Os09g36350 LOC_Os09g36800 LOC_Os09g36900 LOC_Os09g37080 LOC_Os09g37580 LOC_Os09g37620 LOC_Os09g38040 LOC_Os09g38239 LOC_Os09g38300 LOC_Os09g38710
LOC_Os09g39980 LOC_Os10g01860 LOC_Os10g02100 LOC_Os10g02570 LOC_Os10g03780 LOC_Os10g03830 LOC_Os10g03890 LOC_Os10g04250 LOC_Os10g04800 LOC_Os10g05088 LOC_Os10g05810 LOC_Os10g06030 LOC_Os10g07130 LOC_Os10g07290 LOC_Os10g07320 LOC_Os10g07534 LOC_Os10g08230 LOC_Os10g08474 LOC_Os10g08580 LOC_Os10g08930 LOC_Os10g09410 LOC_Os10g09670 LOC_Os10g09870 LOC_Os10g10490 LOC_Os10g10938
LOC_Os10g12160 LOC_Os10g12610 LOC_Os10g13830 LOC_Os10g14280 LOC_Os10g14814 LOC_Os10g16640 LOC_Os10g16974 LOC_Os10g17220 LOC_Os10g19314 LOC_Os10g19902 LOC_Os10g20460 LOC_Os10g20570 LOC_Os10g21418 LOC_Os10g22030 LOC_Os10g22039 LOC_Os10g22060 LOC_Os10g22100 LOC_Os10g22450 LOC_Os10g22560 LOC_Os10g22700 LOC_Os10g22880 LOC_Os10g24070 LOC_Os10g24150 LOC_Os10g24770 LOC_Os10g24920
LOC_Os10g25090 LOC_Os10g25330 LOC_Os10g25720 LOC_Os10g26940 LOC_Os10g27030 LOC_Os10g27330 LOC_Os10g28310 LOC_Os10g28420 LOC_Os10g28540 LOC_Os10g29180 LOC_Os10g29620 LOC_Os10g30280 LOC_Os10g30330 LOC_Os10g30610 LOC_Os10g31120 LOC_Os10g31740 LOC_Os10g32980 LOC_Os10g33550 LOC_Os10g33650 LOC_Os10g34140 LOC_Os10g34180 LOC_Os10g34470 LOC_Os10g36030 LOC_Os10g37180 LOC_Os10g37990
LOC_Os10g38000 LOC_Os10g38860 LOC_Os10g39230 LOC_Os10g40230 LOC_Os10g40430 LOC_Os10g42754 LOC_Os11g01210 LOC_Os11g01750 LOC_Os11g04350 LOC_Os11g05410 LOC_Os11g06150 LOC_Os11g07225 LOC_Os11g07670 LOC_Os11g07680 LOC_Os11g08790 LOC_Os11g09170 LOC_Os11g09180 LOC_Os11g09960 LOC_Os11g10550 LOC_Os11g11270 LOC_Os11g12060 LOC_Os11g12080 LOC_Os11g12130 LOC_Os11g12470 LOC_Os11g13510
LOC_Os11g13870 LOC_Os11g13900 LOC_Os11g13910 LOC_Os11g14220 LOC_Os11g14240 LOC_Os11g15190 LOC_Os11g16890 LOC_Os11g18194 LOC_Os11g18270 LOC_Os11g19290 LOC_Os11g20210 LOC_Os11g21950 LOC_Os11g21990 LOC_Os11g22970 LOC_Os11g23940 LOC_Os11g24310 LOC_Os11g24520 LOC_Os11g25660 LOC_Os11g26700 LOC_Os11g26795 LOC_Os11g27010 LOC_Os11g27530 LOC_Os11g30810 LOC_Os11g31530 LOC_Os11g32320
LOC_Os11g34130 LOC_Os11g34780 LOC_Os11g35340 LOC_Os11g35400 LOC_Os11g36070 LOC_Os11g36510 LOC_Os11g36930 LOC_Os11g37270 LOC_Os11g38750 LOC_Os11g39810 LOC_Os11g40310 LOC_Os11g40900 LOC_Os11g40910 LOC_Os11g41250 LOC_Os11g41370 LOC_Os11g42160 LOC_Os11g43170 LOC_Os11g43610 LOC_Os11g43620 LOC_Os11g44710 LOC_Os11g44890 LOC_Os11g45010 LOC_Os11g45690 LOC_Os11g46960 LOC_Os11g47120
LOC_Os11g47433 LOC_Os11g47439 LOC_Os11g47900 LOC_Os11g48090 LOC_Os12g01530 LOC_Os12g02370 LOC_Os12g02440 LOC_Os12g02770 LOC_Os12g03840 LOC_Os12g04140 LOC_Os12g04460 LOC_Os12g05030 LOC_Os12g05060 LOC_Os12g05715 LOC_Os12g06160 LOC_Os12g06790 LOC_Os12g07110 LOC_Os12g07120 LOC_Os12g07600 LOC_Os12g07650 LOC_Os12g07680 LOC_Os12g07950 LOC_Os12g08200 LOC_Os12g08210 LOC_Os12g08620
LOC_Os12g09490 LOC_Os12g10530 LOC_Os12g11030 LOC_Os12g11250 LOC_Os12g12730 LOC_Os12g12765 LOC_Os12g12860 LOC_Os12g12910 LOC_Os12g13020 LOC_Os12g13170 LOC_Os12g13209 LOC_Os12g13320 LOC_Os12g13450 LOC_Os12g14590 LOC_Os12g17090 LOC_Os12g17800 LOC_Os12g17970 LOC_Os12g17980 LOC_Os12g18080 LOC_Os12g18630 LOC_Os12g19280 LOC_Os12g19660 LOC_Os12g19700 LOC_Os12g19710 LOC_Os12g20450
LOC_Os12g22000 LOC_Os12g22330 LOC_Os12g23700 LOC_Os12g24170 LOC_Os12g25070 LOC_Os12g26160 LOC_Os12g26540 LOC_Os12g26780 LOC_Os12g26970 LOC_Os12g27690 LOC_Os12g28550 LOC_Os12g29430 LOC_Os12g29660 LOC_Os12g29670 LOC_Os12g29740 LOC_Os12g30000 LOC_Os12g30250 LOC_Os12g30650 LOC_Os12g30730 LOC_Os12g30810 LOC_Os12g31200 LOC_Os12g31540 LOC_Os12g33194 LOC_Os12g33510 LOC_Os12g34874
LOC_Os12g35350 LOC_Os12g35790 LOC_Os12g36510 LOC_Os12g36640 LOC_Os12g36750 LOC_Os12g36920 LOC_Os12g37410 LOC_Os12g37710 LOC_Os12g38510 LOC_Os12g38790 LOC_Os12g38960 LOC_Os12g39080 LOC_Os12g39170 LOC_Os12g39910 LOC_Os12g39980 LOC_Os12g40010 LOC_Os12g40120 LOC_Os12g40300 LOC_Os12g40800 LOC_Os12g41020 LOC_Os12g41500 LOC_Os12g42730 LOC_Os12g42820 LOC_Os12g42850 LOC_Os12g42884
LOC_Os12g44040 LOC_Os12g44350 TGA2.2
